UDP-N-acetyl-alpha-D-glucosamine biosynthesis in Hypericibacter adhaerens

Class: Nucleotide-sugar biosynthesis. Proteins placed by automatic annotation (unreviewed entries).

Sub-pathway: UDP-N-acetyl-alpha-D-glucosamine from N-acetyl-alpha-D-glucosamine 1-phosphate
Step 1 of 1: UDP-N-acetylglucosamine diphosphorylase (EC 2.7.7.23); glucosamine-1-phosphate N-acetyltransferase (EC 2.3.1.157). Genes: glmU (FRZ61_36510, A0A5J6N151)
  N-acetyl-alpha-D-glucosamine 1-phosphate + UTP + H(+) = UDP-N-acetyl-alpha-D-glucosamine + diphosphate [RHEA:13509]
  alpha-D-glucosamine 1-phosphate + acetyl-CoA = N-acetyl-alpha-D-glucosamine 1-phosphate + CoA + H(+) [RHEA:13725]
